Molybdopterin biosynthesis in Neotoma lepida

Class: Cofactor biosynthesis. Proteins placed by automatic annotation (unreviewed entries).

Member: molybdopterin-synthase adenylyltransferase (EC 2.7.7.80); molybdopterin synthase sulfurtransferase (EC 2.8.1.11). Genes: MOCS3 (A6R68_06124, A0A1A6GHW9)
  [molybdopterin-synthase sulfur-carrier protein]-C-terminal Gly-Gly + ATP + H(+) = [molybdopterin-synthase sulfur-carrier protein]-C-terminal Gly-Gly-AMP + diphosphate [RHEA:43616]
  [molybdopterin-synthase sulfur-carrier protein]-C-terminal Gly-Gly-AMP + S-sulfanyl-L-cysteinyl-[cysteine desulfurase] + AH2 = [molybdopterin-synthase sulfur-carrier protein]-C-terminal-Gly-aminoethanethioate + L-cysteinyl-[cysteine desulfurase] + A + AMP + 2 H(+) [RHEA:48612]
Member: cyclic pyranopterin monophosphate synthase (EC 4.6.1.17); GTP 3',8-cyclase (EC 4.1.99.22). Genes: A6R68_16997 (A0A1A6HE58)
  (8S)-3',8-cyclo-7,8-dihydroguanosine 5'-triphosphate = cyclic pyranopterin phosphate + diphosphate [RHEA:49580]
  GTP + AH2 + S-adenosyl-L-methionine = (8S)-3',8-cyclo-7,8-dihydroguanosine 5'-triphosphate + 5'-deoxyadenosine + L-methionine + A + H(+) [RHEA:49576]
